Organism: Absidia glauca. Proteins placed by automatic annotation (unreviewed entries).

Member: sulfate adenylyltransferase (EC 2.7.7.4); adenylyl-sulfate kinase (EC 2.7.1.25). Genes: ABSGL_08072.1 scaffold 9578 (A0A163JVG9)
  sulfate + ATP + H(+) = adenosine 5'-phosphosulfate + diphosphate [RHEA:18133]
  adenosine 5'-phosphosulfate + ATP = 3'-phosphoadenylyl sulfate + ADP + H(+) [RHEA:24152]

Pathway: sulfate assimilation (sulfur metabolism) in Absidia glauca.
